N-acetylneuraminate degradation in Helcococcus kunzii ATCC 51366

Class: Amino-sugar metabolism. Proteins placed by automatic annotation (unreviewed entries).

Sub-pathway: D-fructose 6-phosphate from N-acetylneuraminate
Step 3 of 5: N-acylglucosamine-6-phosphate 2-epimerase (EC 5.1.3.9). Genes: nanE (HMPREF9709_01317, H3NPP5), nanE (HMPREF9709_01462, H3NQ51)
  an N-acyl-D-glucosamine 6-phosphate = an N-acyl-D-mannosamine 6-phosphate [RHEA:23932]
Step 5 of 5: glucosamine-6-phosphate deaminase (EC 3.5.99.6). Genes: nagB (HMPREF9709_00993, H3NNT2)
  alpha-D-glucosamine 6-phosphate + H2O = beta-D-fructose 6-phosphate + NH4(+) [RHEA:12172]
